Pathway: Riboflavin metabolism - Flammeovirga sp. MY04
KEGG pathway flm00740
Organism: Flammeovirga sp. MY04 (Prokaryotes > Bacteria > Bacteroidota > Flammeovirga)
Derived from the reference map by orthology, which does not show that the pathway is active here.
Class: Metabolism > Metabolism of cofactors and vitamins

[Riboflavin biosynthesis, plants and bacteria, GTP => riboflavin/FMN/FAD (module M00125, partly present)]
1. GTP => 2,5-Diamino-6-(5-phospho-D-ribosylamino)pyrimidin-4(3H)-one. GTP + 4 H2O <=> Formate + 2,5-Diamino-6-(5-phospho-D-ribosylamino)pyrimidin-4(3H)-one + 2 Orthophosphate (R00425, EC 3.5.4.25). Catalysed by 3,4-dihydroxy 2-butanone 4-phosphate synthase / GTP cyclohydrolase II: MY04_1168.
2. 2,5-Diamino-6-(5-phospho-D-ribosylamino)pyrimidin-4(3H)-one => 5-Amino-6-(5'-phosphoribosylamino)uracil. 2,5-Diamino-6-(5-phospho-D-ribosylamino)pyrimidin-4(3H)-one + H2O <=> 5-Amino-6-(5'-phosphoribosylamino)uracil + Ammonia (R03459, EC 3.5.4.26). Catalysed by diaminohydroxyphosphoribosylaminopyrimidine deaminase / 5-amino-6-(5-phosphoribosylamino)uracil reductase: ribD (MY04_1961).
3. 5-Amino-6-(5'-phosphoribosylamino)uracil => 5-Amino-6-(5'-phospho-D-ribitylamino)uracil. 5-Amino-6-(5'-phospho-D-ribitylamino)uracil + NADP+ <=> 5-Amino-6-(5'-phosphoribosylamino)uracil + NADPH + H+ (R03458, EC 1.1.1.193). Catalysed by diaminohydroxyphosphoribosylaminopyrimidine deaminase / 5-amino-6-(5-phosphoribosylamino)uracil reductase: ribD.
4. 5-Amino-6-(5'-phospho-D-ribitylamino)uracil => 5-Amino-6-(1-D-ribitylamino)uracil. Reaction R07280. No gene is listed for this step.
5. New starting compound: D-Ribulose 5-phosphate => L-3,4-Dihydroxybutan-2-one 4-phosphate. D-Ribulose 5-phosphate <=> L-3,4-Dihydroxybutan-2-one 4-phosphate + Formate (R07281, EC 4.1.99.12). Catalysed by 3,4-dihydroxy 2-butanone 4-phosphate synthase / GTP cyclohydrolase II: MY04_1168.
6. 5-Amino-6-(1-D-ribitylamino)uracil + L-3,4-Dihydroxybutan-2-one 4-phosphate => 6,7-Dimethyl-8-(D-ribityl)lumazine. 5-Amino-6-(1-D-ribitylamino)uracil + L-3,4-Dihydroxybutan-2-one 4-phosphate <=> 6,7-Dimethyl-8-(D-ribityl)lumazine + 2 H2O + Orthophosphate (R04457, EC 2.5.1.78). Catalysed by 6,7-dimethyl-8-ribityllumazine synthase: MY04_1246.
7. 6,7-Dimethyl-8-(D-ribityl)lumazine => Riboflavin. 2 6,7-Dimethyl-8-(D-ribityl)lumazine <=> Riboflavin + 5-Amino-6-(1-D-ribitylamino)uracil (R00066, EC 2.5.1.9). Catalysed by riboflavin synthase: MY04_2989.
8. Riboflavin => FMN. ATP + Riboflavin <=> ADP + FMN (R00549, EC 2.7.1.26). Catalysed by riboflavin kinase / FMN adenylyltransferase: MY04_3982.
9. FMN => FAD. ATP + FMN <=> Diphosphate + FAD (R00161, EC 2.7.7.2). Catalysed by riboflavin kinase / FMN adenylyltransferase: MY04_3982.

[Further reactions]
Dimethylallyl diphosphate => Dimethylallyl phosphate. Dimethylallyl diphosphate + H2O <=> Dimethylallyl phosphate + Orthophosphate (R12896, EC 3.6.1.-). Catalysed by ADP-ribose diphosphatase: MY04_0599.
